2834112.3 (emmamglass/ProbioticsAndWomensHealth): Drug metabolism - cytochrome P450
Organism: Bacteroides propionicigenes
3 reactions and 1 gene.
The model file names no subsystems; reactions are grouped by the subsystem or pathway that their identifiers have in BiGG, VMH, KEGG or MetaCyc, so a group may be only a fragment of its pathway.
The model names genes by KEGG entries, such as bfr:BF1290. These are probably homologs, not this organism's own genes.

- 2-Phenyl-1,3-propanediol monocarbamate + NAD <=> 3-Carbamoyl-2-phenylpropionaldehyde + NADH + H+ in the cytosol. 2-phenyl-1,3-propanediol monocarbamate:NAD+ oxidoreductase (EC 1.1.1.1), encoded by bfr:BF1290.
- 4-Hydroxy-5-phenyltetrahydro-1,3-oxazin-2-one + NAD => 5-Phenyl-1,3-oxazinane-2,4-dione + NADH + H+ in the cytosol. 4-hydroxy-5-phenyltetrahydro-1,3-oxazin-2-one:NAD+ oxidoreductase (EC 1.1.1.1), encoded by bfr:BF1290.
- Aldophosphamide + NADH + H+ <=> Alcophosphamide + NAD in the cytosol. alcophosphamide:NAD+ oxidoreductase (EC 1.1.1.1), encoded by bfr:BF1290.